Monobactam biosynthesis - Betaproteobacteria bacterium GR16-43
KEGG pathway beba00261
Organism: Betaproteobacteria bacterium GR16-43 (Prokaryotes > Bacteria > Betaproteobacteria > unclassified Betaproteobacteria)
Derived from the reference map by orthology, which does not show that the pathway is active here.
Class: Metabolism > Biosynthesis of other secondary metabolites

[Reactions]
- L-Aspartate => 4-Phospho-L-aspartate. ATP + L-Aspartate <=> ADP + 4-Phospho-L-aspartate (R00480, EC 2.7.2.4). Catalysed by aspartate kinase: BWI17_21080.
- Sulfate => Adenylyl sulfate. ATP + Sulfate <=> Diphosphate + Adenylyl sulfate (R00529, EC 2.7.7.4). Catalysed by bifunctional enzyme CysN/CysC: BWI17_14745; sulfate adenylyltransferase subunit 1: BWI17_13300; sulfate adenylyltransferase subunit 2: BWI17_13305, BWI17_14750.
- Pyruvate + L-Aspartate 4-semialdehyde => (2S,4S)-4-Hydroxy-2,3,4,5-tetrahydrodipicolinate. L-Aspartate 4-semialdehyde + Pyruvate <=> (2S,4S)-4-Hydroxy-2,3,4,5-tetrahydrodipicolinate + H2O (R10147, EC 4.3.3.7). Catalysed by 4-hydroxy-tetrahydrodipicolinate synthase: BWI17_00145, BWI17_20680.
- (2S,4S)-4-Hydroxy-2,3,4,5-tetrahydrodipicolinate => 2,3,4,5-Tetrahydrodipicolinate. 2,3,4,5-Tetrahydrodipicolinate + NAD+ + H2O <=> (2S,4S)-4-Hydroxy-2,3,4,5-tetrahydrodipicolinate + NADH + H+ (R04198, EC 1.17.1.8). Catalysed by 4-hydroxy-tetrahydrodipicolinate reductase: BWI17_09900.
- (2S,4S)-4-Hydroxy-2,3,4,5-tetrahydrodipicolinate => 2,3,4,5-Tetrahydrodipicolinate. 2,3,4,5-Tetrahydrodipicolinate + NADP+ + H2O <=> (2S,4S)-4-Hydroxy-2,3,4,5-tetrahydrodipicolinate + NADPH + H+ (R04199, EC 1.17.1.8). Catalysed by 4-hydroxy-tetrahydrodipicolinate reductase: BWI17_09900.

[Other genes on the map]
- BWI17_19115: aspartate-semialdehyde dehydrogenase [K00133; EC 1.2.1.11]
